A KEGG organism pathway
Organism: Diaphorina citri (Asian citrus psyllid) (Eukaryotes > Animals > Insects > other Insecta)
The steps and any description are KEGG's general ones. This genome's genes are matched to them by orthology.

Interactions and regulation (reference wiring, genes placed by orthology):
* Key: -> activation, -| inhibition, => induced expression, =| repressed expression, --- binding, -+- dissociation, ..> indirect effect, -/- lost interaction, ... state change.
* 103513035 [SPZ] -> Toll-7 group (Toll-7, Tollo, 103515900 [TL], 103518109 [TL])
* Toll-7 group -> 103524770 [MYD88]
* tub/103522561 [IRAK4] --- 103524770 [MYD88]; 103510767 [IRAK1]
* 103510767 [IRAK1] -> cact (phosphorylation)
* cact --- 103524782 [REL]
* 103511689 [FBXW1_11]/103520112 [FBXW1_11] -> cact (ubiquitination)
* Duox -> Hydrogen peroxide
* 103513973 [MAP3K4] -> 113466461 [MAP2K3] (phosphorylation)
* 113466461 [MAP2K3] -> 103518913 [P38] (phosphorylation)
* 103518913 [P38] -> Atf-2 (phosphorylation)
* 103507136 [UBE2D] --- 103505008 [UBE2V]/103505015 [UBE2V]; Diap2
* 103505008 [UBE2V]/103505015 [UBE2V] --- 103524350 [UBE2N]
* Diap2 --- 103524350 [UBE2N]
* 103517530 [MAP3K7] -> 103512031 [MAP2K7] (phosphorylation)
* 103517530 [MAP3K7] --- 103507117 [MAP3K7IP2]
* 103512031 [MAP2K7] -> 103508970 [JNK] (phosphorylation)

Genes:
* 103513035: uncharacterized protein LOC103513035 [K20694]
* Toll-7 (103509078): toll-like receptor 7 [K18809]
* Tollo (103511429): toll-like receptor Tollo [K18809]
* 103515900: protein toll-like [K18809]
* 103518109: protein toll-like [K18809]
* 103524770: myeloid differentiation primary response protein MyD88 [K04729]
* 103522561: interleukin-1 receptor-associated kinase 4-like [K04733; EC 2.7.11.1]
* tub (103523448): protein Tube [K04733; EC 2.7.11.1]
* 103510767: serine/threonine-protein kinase pelle-like isoform X1 [K04730; EC 2.7.11.1]
* cact (103524536): NF-kappa-B inhibitor cactus [K04734]
* 103524782: embryonic polarity protein dorsal-like isoform X1 [K09254]
* 103511689: F-box/WD repeat-containing protein 11 [K03362]
* 103520112: uncharacterized protein LOC103520112 [K03362]
* 103507136: ubiquitin-conjugating enzyme E2-17 kDa [K06689; EC 2.3.2.23]
* Diap2 (103508496): death-associated inhibitor of apoptosis 2 [K16060]
* 103505008: ubiquitin-conjugating enzyme E2 variant 2-like [K10704]
* 103505015: ubiquitin-conjugating enzyme E2 variant 2-like [K10704]
* 103524350: ubiquitin-conjugating enzyme E2 N isoform X1 [K10580; EC 2.3.2.23]
* 103517530: mitogen-activated protein kinase kinase kinase 7-like [K04427; EC 2.7.11.25]
* 103507117: uncharacterized protein LOC103507117 isoform X1 [K04404]
* 103513973: mitogen-activated protein kinase kinase kinase 4 [K04428; EC 2.7.11.25]
* 113466461: dual specificity mitogen-activated protein kinase kinase 6-like [K04432; EC 2.7.12.2]
* 103518913: mitogen-activated protein kinase p38a-like isoform X1 [K04441; EC 2.7.11.24]
* Atf-2 (103505653): cyclic AMP-dependent transcription factor ATF-2 [K04450]
* Duox (103506134): dual oxidase [K13411; EC 1.6.3.1, 1.11.1.-]
* 103512031: dual specificity mitogen-activated protein kinase kinase hemipterous-like [K04431; EC 2.7.12.2]
* 103508970: stress-activated protein kinase JNK [K04440; EC 2.7.11.24]
* Jra (103519231): transcription factor AP-1 isoform X1 [K04448]
* 103505993: ankyrin-3-like [K09255]
* 103510495: FAS-associated factor 1 [K20703]
* 103507731: uncharacterized protein LOC103507731 [K24096; EC 3.5.1.28]

This pathway is Toll and Imd signaling pathway - Diaphorina citri (Asian citrus psyllid).
KEGG pathway dci04624
Class: Organismal Systems > Immune system
